D-ribose degradation in Gossypium darwinii

Class: Carbohydrate metabolism. Proteins placed by automatic annotation (unreviewed entries).

Sub-pathway: D-ribose 5-phosphate from beta-D-ribopyranose
Step 2 of 2: ribokinase (EC 2.7.1.15). Genes: ES288_D08G292300v1 (A0A5D2BSZ3), ES288_A08G277900v1 (A0A5D2FQF9)
  D-ribose + ATP = D-ribose 5-phosphate + ADP + H(+) [RHEA:13697]
